A KEGG organism pathway
Organism: Pseudomonas sediminis (Prokaryotes > Bacteria > other Gammaproteobacteria > Pseudomonas)
Derived from the reference map by orthology, which does not show that the pathway is active here.

Reaction sequence 1:
(1) Acetyl-[acyl-carrier protein] + Malonyl-[acyl-carrier protein] => Acetoacetyl-[acp]. Acetyl-[acyl-carrier protein] + Malonyl-[acyl-carrier protein] <=> Acetoacetyl-[acp] + CO2 + Acyl-carrier protein (R04355, EC 2.3.1.179, 2.3.1.41). Catalysed by 3-oxoacyl-[acyl-carrier-protein] synthase I: fabB (HNQ25_13850), HNQ25_21645, HNQ25_21700; 3-oxoacyl-[acyl-carrier-protein] synthase II: fabF (HNQ25_16285), HNQ25_21660.
(2) Acetoacetyl-[acp] <=> (3R)-3-Hydroxybutanoyl-[acyl-carrier protein]. (3R)-3-Hydroxybutanoyl-[acyl-carrier protein] + NADP+ <=> Acetoacetyl-[acp] + NADPH + H+ (R04533, EC 1.1.1.100). Catalysed by 3-oxoacyl-[acyl-carrier protein] reductase: HNQ25_06300, fabG (HNQ25_16295), HNQ25_17195, HNQ25_20525, fabG (HNQ25_21655).
(3) (3R)-3-Hydroxybutanoyl-[acyl-carrier protein] <=> But-2-enoyl-[acyl-carrier protein]. (3R)-3-Hydroxybutanoyl-[acyl-carrier protein] <=> But-2-enoyl-[acyl-carrier protein] + H2O (R04428, EC 4.2.1.59). Catalysed by 3-hydroxyacyl-[acyl-carrier protein] dehydratase / trans-2-decenoyl-[acyl-carrier protein] isomerase: fabA (HNQ25_13845); 3-hydroxyacyl-[acyl-carrier-protein] dehydratase: fabZ (HNQ25_09465).
(4) But-2-enoyl-[acyl-carrier protein] <=> Butyryl-[acp]. Butyryl-[acp] + NAD+ <=> But-2-enoyl-[acyl-carrier protein] + NADH + H+ (R04429, EC 1.3.1.9). Catalysed by enoyl-[acyl-carrier protein] reductase I: HNQ25_11985. Alternatively: Butyryl-[acp] + NADP+ <=> But-2-enoyl-[acyl-carrier protein] + NADPH + H+ (R04430, EC 1.3.1.10). Catalysed by enoyl-[acyl-carrier protein] reductase I: HNQ25_11985.
(5) Butyryl-[acp] + Malonyl-[acyl-carrier protein] => 3-Oxohexanoyl-[acp]. Butyryl-[acp] + Malonyl-[acyl-carrier protein] <=> 3-Oxohexanoyl-[acp] + CO2 + Acyl-carrier protein (R04952, EC 2.3.1.179, 2.3.1.41). Catalysed by 3-oxoacyl-[acyl-carrier-protein] synthase I: fabB, HNQ25_21645, HNQ25_21700; 3-oxoacyl-[acyl-carrier-protein] synthase II: fabF, HNQ25_21660.
(6) 3-Oxohexanoyl-[acp] <=> (3R)-3-Hydroxyhexanoyl-[acyl-carrier protein]. (3R)-3-Hydroxyhexanoyl-[acyl-carrier protein] + NADP+ <=> 3-Oxohexanoyl-[acp] + NADPH + H+ (R04953, EC 1.1.1.100). Catalysed by 3-oxoacyl-[acyl-carrier protein] reductase: HNQ25_06300, fabG, HNQ25_17195, HNQ25_20525.
(7) (3R)-3-Hydroxyhexanoyl-[acyl-carrier protein] <=> trans-Hex-2-enoyl-[acp]. (3R)-3-Hydroxyhexanoyl-[acyl-carrier protein] <=> trans-Hex-2-enoyl-[acp] + H2O (R04954, EC 4.2.1.59). Catalysed by 3-hydroxyacyl-[acyl-carrier protein] dehydratase / trans-2-decenoyl-[acyl-carrier protein] isomerase: fabA; 3-hydroxyacyl-[acyl-carrier-protein] dehydratase: fabZ.
(8) trans-Hex-2-enoyl-[acp] <=> Hexanoyl-[acp]. Hexanoyl-[acp] + NAD+ <=> trans-Hex-2-enoyl-[acp] + NADH + H+ (R04955, EC 1.3.1.9). Catalysed by enoyl-[acyl-carrier protein] reductase I: HNQ25_11985. Alternatively: Hexanoyl-[acp] + NADP+ <=> trans-Hex-2-enoyl-[acp] + NADPH + H+ (R04956, EC 1.3.1.10). Catalysed by enoyl-[acyl-carrier protein] reductase I: HNQ25_11985.
(9) Hexanoyl-[acp] + Malonyl-[acyl-carrier protein] => 3-Oxooctanoyl-[acp]. Hexanoyl-[acp] + Malonyl-[acyl-carrier protein] <=> 3-Oxooctanoyl-[acp] + CO2 + Acyl-carrier protein (R04957, EC 2.3.1.179, 2.3.1.41). Catalysed by 3-oxoacyl-[acyl-carrier-protein] synthase I: fabB, HNQ25_21645, HNQ25_21700; 3-oxoacyl-[acyl-carrier-protein] synthase II: fabF, HNQ25_21660.
(10) 3-Oxooctanoyl-[acp] <=> (3R)-3-Hydroxyoctanoyl-[acyl-carrier protein]. (3R)-3-Hydroxyoctanoyl-[acyl-carrier protein] + NADP+ <=> 3-Oxooctanoyl-[acp] + NADPH + H+ (R04536, EC 1.1.1.100). Catalysed by 3-oxoacyl-[acyl-carrier protein] reductase: HNQ25_06300, fabG, HNQ25_17195, HNQ25_20525.
(11) (3R)-3-Hydroxyoctanoyl-[acyl-carrier protein] <=> trans-Oct-2-enoyl-[acp]. (3R)-3-Hydroxyoctanoyl-[acyl-carrier protein] <=> trans-Oct-2-enoyl-[acp] + H2O (R04537, EC 4.2.1.59). Catalysed by 3-hydroxyacyl-[acyl-carrier protein] dehydratase / trans-2-decenoyl-[acyl-carrier protein] isomerase: fabA; 3-hydroxyacyl-[acyl-carrier-protein] dehydratase: fabZ.
(12) trans-Oct-2-enoyl-[acp] <=> Octanoyl-[acp]. Octanoyl-[acp] + NAD+ <=> trans-Oct-2-enoyl-[acp] + NADH + H+ (R04958, EC 1.3.1.9). Catalysed by enoyl-[acyl-carrier protein] reductase I: HNQ25_11985. Alternatively: Octanoyl-[acp] + NADP+ <=> trans-Oct-2-enoyl-[acp] + NADPH + H+ (R04959, EC 1.3.1.10). Catalysed by enoyl-[acyl-carrier protein] reductase I: HNQ25_11985.
(13) Octanoyl-[acp] + Malonyl-[acyl-carrier protein] => 3-Oxodecanoyl-[acp]. Octanoyl-[acp] + Malonyl-[acyl-carrier protein] <=> 3-Oxodecanoyl-[acp] + CO2 + Acyl-carrier protein (R04960, EC 2.3.1.179, 2.3.1.41). Catalysed by 3-oxoacyl-[acyl-carrier-protein] synthase I: fabB, HNQ25_21645, HNQ25_21700; 3-oxoacyl-[acyl-carrier-protein] synthase II: fabF, HNQ25_21660.
(14) 3-Oxodecanoyl-[acp] <=> (3R)-3-Hydroxydecanoyl-[acyl-carrier protein]. (3R)-3-Hydroxydecanoyl-[acyl-carrier protein] + NADP+ <=> 3-Oxodecanoyl-[acp] + NADPH (R04534, EC 1.1.1.100). Catalysed by 3-oxoacyl-[acyl-carrier protein] reductase: HNQ25_06300, fabG, HNQ25_17195, HNQ25_20525.
(15) (3R)-3-Hydroxydecanoyl-[acyl-carrier protein] <=> trans-Dec-2-enoyl-[acp]. (3R)-3-Hydroxydecanoyl-[acyl-carrier protein] <=> trans-Dec-2-enoyl-[acp] + H2O (R04535, EC 4.2.1.59). Catalysed by 3-hydroxyacyl-[acyl-carrier protein] dehydratase / trans-2-decenoyl-[acyl-carrier protein] isomerase: fabA; 3-hydroxyacyl-[acyl-carrier-protein] dehydratase: fabZ.
(16) trans-Dec-2-enoyl-[acp] <=> Decanoyl-[acp]. Decanoyl-[acp] + NAD+ <=> trans-Dec-2-enoyl-[acp] + NADH + H+ (R04961, EC 1.3.1.9). Catalysed by enoyl-[acyl-carrier protein] reductase I: HNQ25_11985. Alternatively: Decanoyl-[acp] + NADP+ <=> trans-Dec-2-enoyl-[acp] + NADPH + H+ (R04962, EC 1.3.1.10). Catalysed by enoyl-[acyl-carrier protein] reductase I: HNQ25_11985.
(17) Decanoyl-[acp] + Malonyl-[acyl-carrier protein] => 3-Oxododecanoyl-[acp]. Decanoyl-[acp] + Malonyl-[acyl-carrier protein] <=> 3-Oxododecanoyl-[acp] + CO2 + Acyl-carrier protein (R04963, EC 2.3.1.179, 2.3.1.41). Catalysed by 3-oxoacyl-[acyl-carrier-protein] synthase I: fabB, HNQ25_21645, HNQ25_21700; 3-oxoacyl-[acyl-carrier-protein] synthase II: fabF, HNQ25_21660.
(18) 3-Oxododecanoyl-[acp] <=> (3R)-3-Hydroxydodecanoyl-[acyl-carrier protein]. (3R)-3-Hydroxydodecanoyl-[acyl-carrier protein] + NADP+ <=> 3-Oxododecanoyl-[acp] + NADPH + H+ (R04964, EC 1.1.1.100). Catalysed by 3-oxoacyl-[acyl-carrier protein] reductase: HNQ25_06300, fabG, HNQ25_17195, HNQ25_20525.
(19) (3R)-3-Hydroxydodecanoyl-[acyl-carrier protein] <=> trans-Dodec-2-enoyl-[acp]. (3R)-3-Hydroxydodecanoyl-[acyl-carrier protein] <=> trans-Dodec-2-enoyl-[acp] + H2O (R04965, EC 4.2.1.59). Catalysed by 3-hydroxyacyl-[acyl-carrier protein] dehydratase / trans-2-decenoyl-[acyl-carrier protein] isomerase: fabA; 3-hydroxyacyl-[acyl-carrier-protein] dehydratase: fabZ.
(20) trans-Dodec-2-enoyl-[acp] <=> Dodecanoyl-[acyl-carrier protein]. Dodecanoyl-[acyl-carrier protein] + NAD+ <=> trans-Dodec-2-enoyl-[acp] + NADH + H+ (R04724, EC 1.3.1.9). Catalysed by enoyl-[acyl-carrier protein] reductase I: HNQ25_11985. Alternatively: Dodecanoyl-[acyl-carrier protein] + NADP+ <=> trans-Dodec-2-enoyl-[acp] + NADPH + H+ (R04725, EC 1.3.1.10). Catalysed by enoyl-[acyl-carrier protein] reductase I: HNQ25_11985.
(21) Dodecanoyl-[acyl-carrier protein] + Malonyl-[acyl-carrier protein] => 3-Oxotetradecanoyl-[acp]. Dodecanoyl-[acyl-carrier protein] + Malonyl-[acyl-carrier protein] <=> 3-Oxotetradecanoyl-[acp] + CO2 + Acyl-carrier protein (R04726, EC 2.3.1.179, 2.3.1.41). Catalysed by 3-oxoacyl-[acyl-carrier-protein] synthase I: fabB, HNQ25_21645, HNQ25_21700; 3-oxoacyl-[acyl-carrier-protein] synthase II: fabF, HNQ25_21660.
(22) 3-Oxotetradecanoyl-[acp] <=> (3R)-3-Hydroxytetradecanoyl-[acyl-carrier protein]. (3R)-3-Hydroxytetradecanoyl-[acyl-carrier protein] + NADP+ <=> 3-Oxotetradecanoyl-[acp] + NADPH + H+ (R04566, EC 1.1.1.100). Catalysed by 3-oxoacyl-[acyl-carrier protein] reductase: HNQ25_06300, fabG, HNQ25_17195, HNQ25_20525.
(23) (3R)-3-Hydroxytetradecanoyl-[acyl-carrier protein] <=> trans-Tetradec-2-enoyl-[acp]. (3R)-3-Hydroxytetradecanoyl-[acyl-carrier protein] <=> trans-Tetradec-2-enoyl-[acp] + H2O (R04568, EC 4.2.1.59). Catalysed by 3-hydroxyacyl-[acyl-carrier protein] dehydratase / trans-2-decenoyl-[acyl-carrier protein] isomerase: fabA; 3-hydroxyacyl-[acyl-carrier-protein] dehydratase: fabZ.
(24) trans-Tetradec-2-enoyl-[acp] <=> Tetradecanoyl-[acp]. Tetradecanoyl-[acp] + NAD+ <=> trans-Tetradec-2-enoyl-[acp] + NADH + H+ (R04966, EC 1.3.1.9). Catalysed by enoyl-[acyl-carrier protein] reductase I: HNQ25_11985. Alternatively: Tetradecanoyl-[acp] + NADP+ <=> trans-Tetradec-2-enoyl-[acp] + NADPH + H+ (R04967, EC 1.3.1.10). Catalysed by enoyl-[acyl-carrier protein] reductase I: HNQ25_11985.
(25) Tetradecanoyl-[acp] + Malonyl-[acyl-carrier protein] => 3-Oxohexadecanoyl-[acp]. Tetradecanoyl-[acp] + Malonyl-[acyl-carrier protein] <=> 3-Oxohexadecanoyl-[acp] + CO2 + Acyl-carrier protein (R04968, EC 2.3.1.179, 2.3.1.41). Catalysed by 3-oxoacyl-[acyl-carrier-protein] synthase I: fabB, HNQ25_21645, HNQ25_21700; 3-oxoacyl-[acyl-carrier-protein] synthase II: fabF, HNQ25_21660.
(26) 3-Oxohexadecanoyl-[acp] <=> (3R)-3-Hydroxypalmitoyl-[acyl-carrier protein]. (3R)-3-Hydroxypalmitoyl-[acyl-carrier protein] + NADP+ <=> 3-Oxohexadecanoyl-[acp] + NADPH + H+ (R04543, EC 1.1.1.100). Catalysed by 3-oxoacyl-[acyl-carrier protein] reductase: HNQ25_06300, fabG, HNQ25_17195, HNQ25_20525.
(27) (3R)-3-Hydroxypalmitoyl-[acyl-carrier protein] <=> trans-Hexadec-2-enoyl-[acp]. (3R)-3-Hydroxypalmitoyl-[acyl-carrier protein] <=> trans-Hexadec-2-enoyl-[acp] + H2O (R04544, EC 4.2.1.59). Catalysed by 3-hydroxyacyl-[acyl-carrier protein] dehydratase / trans-2-decenoyl-[acyl-carrier protein] isomerase: fabA; 3-hydroxyacyl-[acyl-carrier-protein] dehydratase: fabZ.
(28) trans-Hexadec-2-enoyl-[acp] <=> Hexadecanoyl-[acp]. Hexadecanoyl-[acp] + NAD+ <=> trans-Hexadec-2-enoyl-[acp] + NADH + H+ (R04969, EC 1.3.1.9). Catalysed by enoyl-[acyl-carrier protein] reductase I: HNQ25_11985. Alternatively: Hexadecanoyl-[acp] + NADP+ <=> trans-Hexadec-2-enoyl-[acp] + NADPH + H+ (R04970, EC 1.3.1.10). Catalysed by enoyl-[acyl-carrier protein] reductase I: HNQ25_11985.

Reaction sequence 2 (genes listed for only part of it):
(1) Acetyl-CoA <=> Malonyl-CoA. ATP + Acetyl-CoA + HCO3- <=> ADP + Orthophosphate + Malonyl-CoA (R00742, EC 6.4.1.2). Catalysed by acetyl-CoA carboxylase, biotin carboxylase subunit: accC (HNQ25_20710); acetyl-CoA carboxylase carboxyl transferase subunit alpha: HNQ25_09490; acetyl-CoA carboxylase carboxyl transferase subunit beta: HNQ25_14745; acetyl-CoA carboxylase biotin carboxyl carrier protein: HNQ25_20705.
(2) Malonyl-CoA => Malonyl-[acyl-carrier protein]. Malonyl-CoA + Acyl-carrier protein <=> CoA + Malonyl-[acyl-carrier protein] (R01626, EC 2.3.1.39). Catalysed by [acyl-carrier-protein] S-malonyltransferase: fabD (HNQ25_16300).
(3) From the substrate of step 1: Acetyl-CoA => Acetyl-[acyl-carrier protein]. Reaction R01624. No gene is listed for this step.
(4) Acetyl-[acyl-carrier protein] + Malonyl-[acyl-carrier protein] => Acetoacetyl-[acp]. Reaction R04355 (fabB, HNQ25_21645, HNQ25_21700, fabF, HNQ25_21660), as in step 1 of reaction sequence 1.
  Alternative to steps 3-4: Acetyl-CoA + Malonyl-[acyl-carrier protein] => Acetoacetyl-[acp]. Acetyl-CoA + Malonyl-[acyl-carrier protein] <=> Acetoacetyl-[acp] + CoA + CO2 (R10707, EC 2.3.1.180). Catalysed by 3-oxoacyl-[acyl-carrier-protein] synthase III: HNQ25_14970, HNQ25_21720; acetoacetyl-[acyl-carrier protein] synthase: HNQ25_22405.

Further reactions:
  Hexadecanoic acid => Palmitoyl-CoA. ATP + Hexadecanoic acid + CoA <=> AMP + Palmitoyl-CoA + Diphosphate (R01280, EC 6.2.1.3). Catalysed by long-chain-fatty-acid---CoA ligase: HNQ25_09785, HNQ25_13820, HNQ25_16925, HNQ25_16930.
  Acyl-[acyl-carrier protein] + Malonyl-[acyl-carrier protein] => 3-Oxoacyl-[acyl-carrier protein]. Acyl-[acyl-carrier protein] + Malonyl-[acyl-carrier protein] <=> 3-Oxoacyl-[acyl-carrier protein] + CO2 + Acyl-carrier protein (R02768, EC 2.3.1.179, 2.3.1.41). Catalysed by 3-oxoacyl-[acyl-carrier-protein] synthase I: fabB, HNQ25_21645, HNQ25_21700; 3-oxoacyl-[acyl-carrier-protein] synthase II: fabF, HNQ25_21660.
  3-Oxoacyl-[acyl-carrier protein] <=> (3R)-3-Hydroxyacyl-[acyl-carrier protein]. (3R)-3-Hydroxyacyl-[acyl-carrier protein] + NADP+ <=> 3-Oxoacyl-[acyl-carrier protein] + NADPH + H+ (R02767, EC 1.1.1.100). Catalysed by 3-oxoacyl-[acyl-carrier protein] reductase: HNQ25_06300, fabG, HNQ25_17195, HNQ25_20525.
  (3R)-3-Hydroxyacyl-[acyl-carrier protein] <=> trans-2,3-Dehydroacyl-[acyl-carrier protein]. (3R)-3-Hydroxyacyl-[acyl-carrier protein] <=> trans-2,3-Dehydroacyl-[acyl-carrier protein] + H2O (R10208, EC 4.2.1.59). Catalysed by 3-hydroxyacyl-[acyl-carrier protein] dehydratase / trans-2-decenoyl-[acyl-carrier protein] isomerase: fabA; 3-hydroxyacyl-[acyl-carrier-protein] dehydratase: fabZ.
  trans-2,3-Dehydroacyl-[acyl-carrier protein] <=> Acyl-[acyl-carrier protein]. Acyl-[acyl-carrier protein] + NAD+ <=> trans-2,3-Dehydroacyl-[acyl-carrier protein] + NADH + H+ (R01403, EC 1.3.1.9). Catalysed by enoyl-[acyl-carrier protein] reductase I: HNQ25_11985.
  trans-2,3-Dehydroacyl-[acyl-carrier protein] <=> Acyl-[acyl-carrier protein]. Acyl-[acyl-carrier protein] + NADP+ <=> trans-2,3-Dehydroacyl-[acyl-carrier protein] + NADPH + H+ (R01404, EC 1.3.1.10). Catalysed by enoyl-[acyl-carrier protein] reductase I: HNQ25_11985.
  Hexadecanoyl-[acp] + Malonyl-[acyl-carrier protein] => 3-Oxostearoyl-[acp]. Hexadecanoyl-[acp] + Malonyl-[acyl-carrier protein] <=> 3-Oxostearoyl-[acp] + Acyl-carrier protein + CO2 (R07762, EC 2.3.1.179, 2.3.1.41). Catalysed by 3-oxoacyl-[acyl-carrier-protein] synthase I: fabB, HNQ25_21645, HNQ25_21700; 3-oxoacyl-[acyl-carrier-protein] synthase II: fabF, HNQ25_21660.
  3-Oxostearoyl-[acp] <=> (3R)-3-Hydroxyoctadecanoyl-[acyl-carrier protein]. 3-Oxostearoyl-[acp] + NADPH + H+ <=> (3R)-3-Hydroxyoctadecanoyl-[acyl-carrier protein] + NADP+ (R07763, EC 1.1.1.100). Catalysed by 3-oxoacyl-[acyl-carrier protein] reductase: HNQ25_06300, fabG, HNQ25_17195, HNQ25_20525.
  (3R)-3-Hydroxyoctadecanoyl-[acyl-carrier protein] <=> (2E)-Octadecenoyl-[acp]. (3R)-3-Hydroxyoctadecanoyl-[acyl-carrier protein] <=> (2E)-Octadecenoyl-[acp] + H2O (R07764, EC 2.3.1.-, 4.2.1.-). Catalysed by 3-hydroxyacyl-[acyl-carrier-protein] dehydratase: fabZ.
  (2E)-Octadecenoyl-[acp] <=> Octadecanoyl-[acyl-carrier protein]. (2E)-Octadecenoyl-[acp] + NADH + H+ <=> Octadecanoyl-[acyl-carrier protein] + NAD+ (R07765, EC 1.3.1.9). Catalysed by enoyl-[acyl-carrier protein] reductase I: HNQ25_11985.
  trans-Dec-2-enoyl-[acp] <=> cis-Dec-3-enoyl-[acp] (R07639, EC 5.3.3.14). Catalysed by 3-hydroxyacyl-[acyl-carrier protein] dehydratase / trans-2-decenoyl-[acyl-carrier protein] isomerase: fabA.
  Long-chain fatty acid => Long-chain acyl-CoA. ATP + Long-chain fatty acid + CoA <=> AMP + Diphosphate + Long-chain acyl-CoA (R00390, EC 6.2.1.3). Catalysed by long-chain-fatty-acid---CoA ligase: HNQ25_09785, HNQ25_13820, HNQ25_16925, HNQ25_16930.

Other genes on the map:
  HNQ25_14965: acyl carrier protein [K02078]
  acpP (HNQ25_16290): acyl carrier protein [K02078]
  HNQ25_21575: acyl carrier protein [K02078]
  HNQ25_21580: acyl carrier protein [K02078]
  HNQ25_21695: acyl carrier protein [K02078]

This pathway is Fatty acid biosynthesis - Pseudomonas sediminis.
KEGG pathway psej00061
Class: Metabolism > Lipid metabolism

Modules complete in this genome:
  beta-Oxidation, acyl-CoA synthesis (M00086)
  Fatty acid biosynthesis, initiation (M00082)
  Fatty acid biosynthesis, elongation (M00083)
